Organism: Rhodococcoides kyotonense. Proteins placed by automatic annotation (unreviewed entries).

Sub-pathway: S-adenosyl-L-methionine from L-methionine
Step 1 of 1: methionine adenosyltransferase (EC 2.5.1.6). Genes: metK (A3K89_02490, A0A177YFG5), metK (SAMN05421642_101166, A0A239CRM4)
  L-methionine + ATP + H2O = S-adenosyl-L-methionine + phosphate + diphosphate [RHEA:21080]

Pathway: S-adenosyl-L-methionine biosynthesis (amino-acid biosynthesis) in Rhodococcoides kyotonense.
